Pyruvate oxidation in Commensalibacter melissae AMU001

Genome GCF_003691365.1 (Alphaproteobacteria); 6 of 10 orthologous groups present.

- AceF, Pyruvate/2-oxoglutarate dehydrogenase complex, dihydrolipoamide acyltransferase (E2) component (COG0508; EC 2.3.1.12): D9V35_RS08295 (WP_122124097.1, 401 aa)
  N(6)-[(R)-dihydrolipoyl]-L-lysyl-[protein] + acetyl-CoA = N(6)-[(R)-S(8)-acetyldihydrolipoyl]-L-lysyl-[protein] + CoA
- PorA, Pyruvate:ferredoxin oxidoreductase or related 2-oxoacid:ferredoxin oxidoreductase, alpha subunit (COG0674; EC 1.2.7.1): D9V35_RS00330 (WP_240993381.1, 1191 aa)
  2 oxidized [2Fe-2S]-[ferredoxin] + pyruvate + CoA = 2 reduced [2Fe-2S]-[ferredoxin] + acetyl-CoA + CO2 + H(+)
- PorB, Pyruvate:ferredoxin oxidoreductase or related 2-oxoacid:ferredoxin oxidoreductase, beta subunit (COG1013; EC 1.2.7.1): D9V35_RS00330 (WP_240993381.1, 1191 aa)
  2 oxidized [2Fe-2S]-[ferredoxin] + pyruvate + CoA = 2 reduced [2Fe-2S]-[ferredoxin] + acetyl-CoA + CO2 + H(+)
- PorG, Pyruvate:ferredoxin oxidoreductase or related 2-oxoacid:ferredoxin oxidoreductase, gamma subunit (COG1014; EC 1.2.7.1): D9V35_RS00330 (WP_240993381.1, 1191 aa)
  2 oxidized [2Fe-2S]-[ferredoxin] + pyruvate + CoA = 2 reduced [2Fe-2S]-[ferredoxin] + acetyl-CoA + CO2 + H(+)
- PorD, Pyruvate:ferredoxin oxidoreductase or related 2-oxoacid:ferredoxin oxidoreductase, delta subunit (COG1144; EC 1.2.7.1): D9V35_RS00325 (WP_122122842.1, 542 aa)
  2 oxidized [2Fe-2S]-[ferredoxin] + pyruvate + CoA = 2 reduced [2Fe-2S]-[ferredoxin] + acetyl-CoA + CO2 + H(+)
- PDC1, TPP-dependent 2-oxoacid decarboxylase, includes indolepyruvate decarboxylase (COG3961; EC 4.1.1.1): D9V35_RS03595 (WP_122123402.1, 563 aa), D9V35_RS06575 (WP_122123847.1, 565 aa)
  a 2-oxocarboxylate + H(+) = an aldehyde + CO2
Not found in this genome: AcoB (COG0022), AcoA (COG1071), PflD (COG1882), AceE (COG2609)
